Purine biosynthesis in Shouchella clausii DSM 8716

Genome GCF_002250115.1 (Bacilli); 17 of 20 orthologous groups present.

- PurF, Glutamine phosphoribosylpyrophosphate amidotransferase (COG0034; EC 2.4.2.14): BC8716_RS00875 (WP_094423541.1, 470 aa)
- PurD, Phosphoribosylamine-glycine ligase (COG0151; EC 6.3.4.13): BC8716_RS00855 (WP_094423538.1, 421 aa)
- PurN, Folate-dependent phosphoribosylglycinamide formyltransferase (COG0299; EC 2.1.2.2): BC8716_RS00865 (WP_035204825.1, 194 aa)
- PurU, Formyltetrahydrofolate hydrolase (COG0788; EC 3.5.1.10): BC8716_RS13750 (WP_094426533.1, 287 aa)
- PurL1, Phosphoribosylformylglycinamidine (FGAM) synthase, synthetase domain (COG0046; EC 6.3.5.3): BC8716_RS00880 (WP_094423542.1, 741 aa)
- PurL2, Phosphoribosylformylglycinamidine (FGAM) synthase, glutamine amidotransferase domain (COG0047; EC 6.3.5.3): BC8716_RS00885 (WP_094423543.1, 227 aa)
- PurS, Phosphoribosylformylglycinamidine (FGAM) synthase, PurS subunit (COG1828; EC 6.3.5.3): BC8716_RS00890 (WP_011245883.1, 83 aa)
- PurM, Phosphoribosylaminoimidazole (AIR) synthetase (COG0150; EC 6.3.3.1): BC8716_RS00870 (WP_094423540.1, 345 aa)
- PurK, Phosphoribosylaminoimidazole carboxylase (NCAIR synthetase) (COG0026; EC 6.3.4.18): BC8716_RS00905 (WP_094423546.1, 376 aa)
- PurE, Phosphoribosylcarboxyaminoimidazole (NCAIR) mutase (COG0041; EC 5.4.99.18): BC8716_RS00910 (WP_094423547.1, 163 aa)
- PurC, Phosphoribosylaminoimidazole-succinocarboxamide (SAICAR) synthase (COG0152; EC 6.3.2.6): BC8716_RS00895 (WP_094423544.1, 239 aa)
- PurB, Adenylosuccinate lyase (COG0015; EC 4.3.2.2): BC8716_RS00900 (WP_094423545.1, 432 aa), BC8716_RS17690 (WP_094427841.1, 457 aa)
- PurH, Phosphoribosylaminoimidazolecarboxamide formyltransferase (AICAR transformylase) (COG0138; EC 2.1.2.3): BC8716_RS00860 (WP_094423539.1, 511 aa)
- PurA, Adenylosuccinate synthase (COG0104; EC 6.3.4.4): BC8716_RS06710 (WP_094424423.1, 428 aa)
- GuaB, IMP dehydrogenase/GMP reductase (COG0516; EC 1.1.1.205): BC8716_RS06530 (WP_094424400.1, 485 aa), BC8716_RS11745 (WP_094425894.1, 327 aa)
- GuaA1, GMP synthase, glutamine amidotransferase domain (COG0518; EC 6.3.5.2): BC8716_RS01545 (WP_094423638.1, 515 aa)
- GuaA2, GMP synthase, PP-ATPase domain/subunit (COG0519; EC 6.3.5.2): BC8716_RS01545 (WP_094423638.1, 515 aa)
Not found in this genome: PurT (COG0027), PurP (COG1759), PurO (COG3363)
